D-glycero-D-manno-heptose 7-phosphate biosynthesis in Herbaspirillum aquaticum

Class: Carbohydrate biosynthesis. Proteins placed by automatic annotation (unreviewed entries).

Sub-pathway: D-glycero-alpha-D-manno-heptose 7-phosphate and D-glycero-beta-D-manno-heptose 7-phosphate from sedoheptulose 7-phosphate
Step 1 of 1: D-sedoheptulose-7-phosphate isomerase (EC 5.3.1.28). Genes: gmhA (CEJ45_12670, A0A225SSR9)
  2 D-sedoheptulose 7-phosphate = D-glycero-alpha-D-manno-heptose 7-phosphate + D-glycero-beta-D-manno-heptose 7-phosphate [RHEA:27489]
